One subsystem of EMBL GEMs Anaerovirgula multivorans SCA, a genome-scale metabolic model of Anaerovirgula multivorans SCA: 8 reactions and 13 genes.
The model file names no subsystems; reactions are grouped by the subsystem or pathway that their identifiers have in BiGG, VMH, KEGG or MetaCyc, so a group may be only a fragment of its pathway.

1. Gamma-hydroxybutyrate dehydrogenase (NADPH), EC 1.1.1.-, 1.1.1.
   H+ + NADPH + Succinic semialdehyde ⇌ Gamma-hydroxybutyrate + NADP+  (cytosol)

2. 3-oxoacid CoA-transferase (Succinyl-CoA: 4-hydroxybutanoate)
   Gamma-hydroxybutyrate + Succinyl-CoA ⇌ Succinate + 4-Hydroxybutanoyl-CoA  (cytosol)
   Genes: WP_089282475.1

3. Isobutyryl-CoA mutase, EC 5.4.99.13
   Butanoyl-CoA ⇌ Isobutyryl-CoA  (cytosol)
   Genes: WP_089285540.1 and WP_089285541.1

4. Inositol 2-dehydrogenase, EC 1.1.1.18
   Myo-Inositol + NAD+ → H+ + NADH + 2-Inosose  (cytosol)
   Genes: WP_089280820.1 or WP_089281386.1

5. 2-ketoglutarate ferredoxin oxidoreductase
   2-Oxoglutarate + CoA + Ferredoxin (oxidized form 4:2) → CO2 + H+ + Succinyl-CoA + Ferredoxin (reduced form 4:2)  (cytosol)
   Genes: WP_089281002.1 and WP_089281003.1 and WP_089281004.1 and WP_089281005.1

6. 3-oxoacid CoA-transferase (Succinyl-CoA: acetoacetate), EC 2.8.3.5
   Acetoacetate + Succinyl-CoA → Acetoacetyl-CoA + Succinate  (cytosol)
   Genes: WP_089281367.1 or WP_089282475.1 or WP_089284259.1 or (WP_089281367.1 and WP_089284259.1)

7. Pyruvate,phosphate dikinase., EC 2.7.9.1
   ATP + Phosphate + Pyruvate → AMP + H+ + Phosphoenolpyruvate + Diphosphate  (cytosol)
   Genes: WP_089284577.1

8. Vinylacetyl-CoA Delta-isomerase, EC 5.3.3.3
   Vinylacetyl-CoA ⇌ Crotonoyl-CoA  (cytosol)
   Genes: WP_089282476.1

Genes: WP_089285540.1, WP_089285541.1, WP_089280820.1, WP_089281386.1, WP_089281367.1, WP_089282475.1, WP_089284259.1, WP_089281002.1, WP_089281003.1, WP_089281004.1, WP_089281005.1, WP_089284577.1, WP_089282476.1

Subsystem: Central Metabolism